A pathway in Sus scrofa.

How the pathway is wired (the order is not curated; it follows the arrows of the diagram):
1. PAFAH1B1 binds NDEL1 (PMID 12796778, 11163260)
2. PAFAH1B1 binds PAFAH1B3:PAFAH1B2:PAFAH1B1 complex (PMID 10727864)
3. PAFAH1B1 stimulates DYNC1H1 (PMID 11889140)
4. PAFAH1B1 stimulates VLDLR (PMID 17330141)
5. PAFAH1B1 stimulates CLIP1 (PMID 11940666)
6. PAFAH1B1 binds NUDC (PMID 9601647)
7. PAFAH1B1 binds DCX (PMID 11001923)
8. NDEL1 binds DYNC1H1 (PMID 11163260)
9. DYNC1H1 binds TUBA1A (stimulated by CLIP1; PMID 11940666)
10. PAFAH1B3:PAFAH1B2:PAFAH1B1 complex stimulates Platelet-activating factor
11. VLDLR stimulates RELN (PMID 17330141)
12. NUDC binds TUBA1A (PMID 9601647)
13. DCX binds TUBA1A (PMID 11001923)

Members (11): PAFAH1B3, PAFAH1B2, DYNC1H1, RELN, CLIP1, DCX, NUDC, TUBA1A, NDEL1, PAFAH1B1, VLDLR

Compounds: Platelet-activating factor (ChEBI 44811)

Pathway name: PAFAH1B1 copy number variation
Sus scrofa pathway, WikiPathways WP5409
This pathway was inferred from Homo sapiens pathway WP5409.gpml (WP5409_r134420) with a 91.0% conversion rate.
Classified as: disease pathway; Miller-Dieker lissencephaly syndrome

PAFAH1B1 located on chromosome 17p13.3 (exact position chr17:2496923-2588909, GRCh37, position from Kirov et al. 2014 10.1016/j.biopsych.2013.07.022) is responsible for the rare genetic disorder Miller-Dieker syndrome (MIM # 247200). The most common symptom is lisencephaly causing severe intellectual disability, cardiac and facial dysmorphic features. The protein is part of the type I platelet-activating factor acetylhydrolase and involved in stabilising dynein binding to microtubules.

Diagram labels: Type I platelet-activating factor acetylhydrolase
References:
- Tai CY et al. (2002) Role of dynein, dynactin, and CLIP-170 interactions in LIS1 kinetochore function. J Cell Biol. PMID 11889140
- Toyo-oka K et al. (2003) 14-3-3epsilon is important for neuronal migration by binding to NUDEL: a molecular explanation for Miller-Dieker syndrome. Nat Genet. PMID 12796778
- Sweeney KJ et al. (2000) Lissencephaly associated mutations suggest a requirement for the PAFAH1B heterotrimeric complex in brain development. Mech Dev. PMID 10727864
- Caspi M et al. (2000) Interaction between LIS1 and doublecortin, two lissencephaly gene products. Hum Mol Genet. PMID 11001923
- Zhang G et al. (2007) The Pafah1b complex interacts with the reelin receptor VLDLR. PLoS One. PMID 17330141
- Morris SM et al. (1998) The lissencephaly gene product Lis1, a protein involved in neuronal migration, interacts with a nuclear movement protein, NudC. Curr Biol. PMID 9601647
- Niethammer M et al. (2000) NUDEL is a novel Cdk5 substrate that associates with LIS1 and cytoplasmic dynein. Neuron. PMID 11163260
- Coquelle FM et al. (2002) LIS1, CLIP-170's key to the dynein/dynactin pathway. Mol Cell Biol. PMID 11940666